Pathway: Porphyrin metabolism - Providencia rettgeri
KEGG pathway prg00860
Organism: Providencia rettgeri (Prokaryotes > Bacteria > Enterobacteria > Providencia)
Projected from a reference pathway through KEGG orthologs, so not all of it need apply to this organism.
Class: Metabolism > Metabolism of cofactors and vitamins

Heme biosynthesis, plants and bacteria, glutamate => heme (module M00121, complete in this genome):
Step 1: L-Glutamate => L-Glutamyl-tRNA(Glu). tRNA(Glu) + L-Glutamate + ATP <=> L-Glutamyl-tRNA(Glu) + Diphosphate + AMP (R05578, EC 6.1.1.17). Catalysed by glutamyl-tRNA synthetase: gltX (RB151_027590).
Step 2: L-Glutamyl-tRNA(Glu) => (S)-4-Amino-5-oxopentanoate. L-Glutamyl-tRNA(Glu) + NADPH + H+ <=> (S)-4-Amino-5-oxopentanoate + tRNA(Glu) + NADP+ (R04109, EC 1.2.1.70). Catalysed by glutamyl-tRNA reductase: hemA (RB151_020490).
Step 3: (S)-4-Amino-5-oxopentanoate => 5-Aminolevulinate. 5-Aminolevulinate <=> (S)-4-Amino-5-oxopentanoate (R02272, EC 5.4.3.8). Catalysed by glutamate-1-semialdehyde 2,1-aminomutase: hemL (RB151_034070).
Step 4: 5-Aminolevulinate => Porphobilinogen. 2 5-Aminolevulinate <=> Porphobilinogen + 2 H2O (R00036, EC 4.2.1.24). Catalysed by porphobilinogen synthase: hemB (RB151_023230).
Step 5: Porphobilinogen => Hydroxymethylbilane. 4 Porphobilinogen + H2O <=> Hydroxymethylbilane + 4 Ammonia (R00084, EC 2.5.1.61). Catalysed by hydroxymethylbilane synthase: hemC (RB151_041980).
Step 6: Hydroxymethylbilane => Uroporphyrinogen III. Hydroxymethylbilane <=> Uroporphyrinogen III + H2O (R03165, EC 4.2.1.75). Catalysed by uroporphyrinogen-III synthase: hemD (RB151_041990).
Step 7: Uroporphyrinogen III => Coproporphyrinogen III. Uroporphyrinogen III <=> Coproporphyrinogen III + 4 CO2 (R03197, EC 4.1.1.37). Catalysed by uroporphyrinogen decarboxylase: hemE (RB151_004160).
Step 8: Coproporphyrinogen III => Protoporphyrinogen IX. Coproporphyrinogen III + Oxygen <=> Protoporphyrinogen IX + 2 CO2 + 2 H2O (R03220, EC 1.3.3.3). Catalysed by coproporphyrinogen III oxidase: hemF (RB151_027810). Alternatively: Coproporphyrinogen III + 2 S-Adenosyl-L-methionine <=> Protoporphyrinogen IX + 2 CO2 + 2 L-Methionine + 2 5'-Deoxyadenosine (R06895, EC 1.3.98.3). Catalysed by oxygen-independent coproporphyrinogen III oxidase: hemN_1 (RB151_002850).
Step 9: Protoporphyrinogen IX => Protoporphyrin. Protoporphyrinogen IX + 3 Quinone <=> Protoporphyrin + 3 Hydroquinone (R09489, EC 1.3.5.3). Catalysed by menaquinone-dependent protoporphyrinogen oxidase: hemG (RB151_005930).
Step 10: Protoporphyrin => Heme. Protoporphyrin + Fe2+ <=> Heme + 2 H+ (R00310, EC 4.98.1.1). Catalysed by protoporphyrin/coproporphyrin ferrochelatase: hemH (RB151_033770).

Siroheme biosynthesis, glutamyl-tRNA => siroheme (module M00846, complete in this genome):
Step 1: L-Glutamyl-tRNA(Glu) => (S)-4-Amino-5-oxopentanoate. Reaction R04109 (hemA), as in step 2 of module M00121.
Step 2: (S)-4-Amino-5-oxopentanoate => 5-Aminolevulinate. Reaction R02272 (hemL), as in step 3 of module M00121.
Step 3: 5-Aminolevulinate => Porphobilinogen. Reaction R00036 (hemB), as in step 4 of module M00121.
Step 4: Porphobilinogen => Hydroxymethylbilane. Reaction R00084 (hemC), as in step 5 of module M00121.
Step 5: Hydroxymethylbilane => Uroporphyrinogen III. Reaction R03165 (hemD), as in step 6 of module M00121.
Step 6: Uroporphyrinogen III => Precorrin 2. 2 S-Adenosyl-L-methionine + Uroporphyrinogen III <=> 2 S-Adenosyl-L-homocysteine + Precorrin 2 (R03194, EC 2.1.1.107). Catalysed by uroporphyrin-III C-methyltransferase / precorrin-2 dehydrogenase / sirohydrochlorin ferrochelatase: cysG_2 (RB151_034970); uroporphyrin-III C-methyltransferase: hemX (RB151_042000).
Step 7: Precorrin 2 => Sirohydrochlorin. Precorrin 2 + NAD+ <=> Sirohydrochlorin + NADH + H+ (R03947, EC 1.3.1.76). Catalysed by uroporphyrin-III C-methyltransferase / precorrin-2 dehydrogenase / sirohydrochlorin ferrochelatase: cysG_2.
Step 8: Sirohydrochlorin => Siroheme. Siroheme + 2 H+ <=> Fe2+ + Sirohydrochlorin (R02864, EC 4.99.1.4). Catalysed by uroporphyrin-III C-methyltransferase / precorrin-2 dehydrogenase / sirohydrochlorin ferrochelatase: cysG_2.

Further reactions:
- Hydrogenobyrinate a,c diamide => Cob(II)yrinate a,c diamide. Hydrogenobyrinate a,c diamide + Cobalt ion + ATP + H2O <=> Cob(II)yrinate a,c diamide + Orthophosphate + ADP + H+ (R05227, EC 6.6.1.2). Catalysed by cobaltochelatase CobS: cobS_1 (RB151_016890), cobS_2 (RB151_018010).
- Cob(II)yrinate a,c diamide => Adenosyl cobyrinate a,c diamide. 2 ATP + 2 Cob(II)yrinate a,c diamide + [Reduced NADPH---hemoprotein reductase] <=> 2 Triphosphate + 2 Adenosyl cobyrinate a,c diamide + [Oxidized NADPH---hemoprotein reductase] (R12184, EC 2.5.1.17). Catalysed by cob(I)alamin adenosyltransferase: btuR (RB151_023340).
- Coproporphyrin III => Fe-coproporphyrin III. Fe-coproporphyrin III + 2 H+ <=> Coproporphyrin III + Fe2+ (R11329, EC 4.99.1.9). Catalysed by protoporphyrin/coproporphyrin ferrochelatase: hemH.
- Cob(I)yrinate a,c diamide => Adenosyl cobyrinate a,c diamide. Cob(I)yrinate a,c diamide + ATP <=> Adenosyl cobyrinate a,c diamide + Triphosphate (R05220, EC 2.5.1.17). Catalysed by cob(I)alamin adenosyltransferase: btuR.
- Uroporphyrinogen I => Coproporphyrinogen I. Uroporphyrinogen I <=> Coproporphyrinogen I + 4 CO2 (R04972, EC 4.1.1.37). Catalysed by uroporphyrinogen decarboxylase: hemE.
- Fe2+ => Fe3+. Oxygen + 4 Fe2+ + 4 H+ <=> 4 Fe3+ + 2 H2O (R00078, EC 1.16.3.1). Catalysed by bacterioferritin: bfr (RB151_042830).
- Heme => Heme O. Heme + H2O + trans,trans-Farnesyl diphosphate <=> Heme O + Diphosphate (R07411, EC 2.5.1.141). Catalysed by heme o synthase: cyoE (RB151_007470).
- Cob(I)alamin => Cobamide coenzyme. ATP + Cob(I)alamin <=> Triphosphate + Cobamide coenzyme (R01492, EC 2.5.1.17). Catalysed by cob(I)alamin adenosyltransferase: btuR.
- Cobinamide => Adenosyl cobinamide. ATP + Cobinamide <=> Triphosphate + Adenosyl cobinamide (R07268, EC 2.5.1.17). Catalysed by cob(I)alamin adenosyltransferase: btuR.

Modules complete in this genome:
- Heme biosynthesis, plants and bacteria, glutamate => heme (M00121)
- Siroheme biosynthesis, glutamyl-tRNA => siroheme (M00846)
